A KEGG organism pathway
Organism: Microbacterium terricola (Prokaryotes > Bacteria > Actinomycetota > Microbacterium)
Derived from the reference map by orthology, which does not show that the pathway is active here.
Only part of this genome's gene assignments is listed here.

## Reaction sequence 1
1. L-Aspartate => Iminoaspartate. L-Aspartate + Oxygen <=> Iminoaspartate + Hydrogen peroxide (R00481, EC 1.4.3.16). Catalysed by L-aspartate oxidase: nadB (OAU46_06035).
2. Iminoaspartate => Quinolinate. Quinolinate + 2 H2O + Orthophosphate <=> Iminoaspartate + Glycerone phosphate (R04292, EC 2.5.1.72). Catalysed by quinolinate synthase: nadA (OAU46_06040).
3. Quinolinate => Nicotinate D-ribonucleotide. Nicotinate D-ribonucleotide + Diphosphate + CO2 <=> Quinolinate + 5-Phospho-alpha-D-ribose 1-diphosphate (R03348, EC 2.4.2.19). Catalysed by nicotinate-nucleotide pyrophosphorylase (carboxylating): nadC (OAU46_06030).
4. Nicotinate D-ribonucleotide <=> Deamino-NAD+. ATP + Nicotinate D-ribonucleotide <=> Diphosphate + Deamino-NAD+ (R03005, EC 2.7.7.18). Catalysed by nicotinate-nucleotide adenylyltransferase: nadD (OAU46_07555).
5. Deamino-NAD+ => NAD+. ATP + Deamino-NAD+ + L-Glutamine + H2O <=> AMP + Diphosphate + NAD+ + L-Glutamate (R00257, EC 6.3.5.1). Catalysed by NAD+ synthase (glutamine-hydrolysing): OAU46_02625.

## Further reactions
  Succinate semialdehyde => Succinate. Succinate semialdehyde + NAD+ + H2O <=> Succinate + NADH + H+ (R00713, EC 1.2.1.16). Catalysed by succinate-semialdehyde dehydrogenase / glutarate-semialdehyde dehydrogenase: OAU46_03585, OAU46_03590, OAU46_15485.
  Succinate semialdehyde => Succinate. Succinate semialdehyde + NADP+ + H2O <=> Succinate + NADPH + H+ (R00714, EC 1.2.1.16, 1.2.1.79). Catalysed by succinate-semialdehyde dehydrogenase / glutarate-semialdehyde dehydrogenase: OAU46_03585, OAU46_03590, OAU46_15485.
  Nicotinate D-ribonucleotide <=> Nicotinate. Nicotinate D-ribonucleotide + Diphosphate + ADP + Orthophosphate <=> Nicotinate + 5-Phospho-alpha-D-ribose 1-diphosphate + ATP + H2O + H+ (R01724, EC 6.3.4.21). Catalysed by nicotinate phosphoribosyltransferase: OAU46_06415.
  Nicotinate D-ribonucleotide => Nicotinate D-ribonucleoside. Nicotinate D-ribonucleotide + H2O <=> Nicotinate D-ribonucleoside + Orthophosphate (R03346, EC 3.1.3.5). Catalysed by 5'-nucleotidase: OAU46_00355.
  Nicotinate D-ribonucleoside <=> Nicotinate. Nicotinate D-ribonucleoside + Orthophosphate <=> Nicotinate + alpha-D-Ribose 1-phosphate + H+ (R02295, EC 2.4.2.1). Catalysed by purine-nucleoside phosphorylase: OAU46_11250.
  Deamino-NAD+ => Nicotinate D-ribonucleotide. Deamino-NAD+ + H2O <=> AMP + Nicotinate D-ribonucleotide (R03004, EC 3.6.1.22). Catalysed by NAD+ diphosphatase: nudC (OAU46_06270).
  Nicotinamide => Nicotinate. Nicotinamide + H2O <=> Nicotinate + Ammonia (R01268, EC 3.5.1.19). Catalysed by nicotinamidase/pyrazinamidase: OAU46_04430.
  NAD+ => Nicotinamide D-ribonucleotide. NAD+ + H2O <=> AMP + Nicotinamide D-ribonucleotide (R00103, EC 3.6.1.22). Catalysed by NAD+ diphosphatase: nudC.
  Nicotinamide D-ribonucleotide <=> NAD+. ATP + Nicotinamide D-ribonucleotide <=> Diphosphate + NAD+ (R00137, EC 2.7.7.18). Catalysed by nicotinate-nucleotide adenylyltransferase: nadD.
  NAD+ => NADP+. ATP + NAD+ <=> ADP + NADP+ (R00104, EC 2.7.1.23). Catalysed by NAD+ kinase: OAU46_09745.
  NAD+ => Nicotinamide. NAD+ + Histone N6-acetyl-L-lysine + H2O <=> Nicotinamide + Histone-L-lysine + O-Acetyl-ADP-ribose + H+ (R10633, EC 2.3.1.286). Catalysed by NAD-dependent protein deacetylase/lipoamidase: OAU46_05355.
  NAD+ => Nicotinamide. NAD+ + Protein N6-acetyl-L-lysine + H2O <=> Nicotinamide + Protein lysine + O-Acetyl-ADP-ribose + H+ (R10634, EC 2.3.1.286). Catalysed by NAD-dependent protein deacetylase/lipoamidase: OAU46_05355.
  NAD+ <=> NADP+. NADPH + NAD+ + H+ <=> NADP+ + NADH + H+ (R13176, EC 7.1.1.1). Catalysed by proton-translocating NAD(P)+ transhydrogenase subunit alpha: OAU46_00335; proton-translocating NAD(P)+ transhydrogenase subunit beta: pntB (OAU46_00330).
  Nicotinamide D-ribonucleotide => Nicotinate D-ribonucleotide. Nicotinamide D-ribonucleotide + H2O <=> Nicotinate D-ribonucleotide + Ammonia (R02322, EC 3.5.1.42). Catalysed by nicotinamide-nucleotide amidase: OAU46_10010.
  Nicotinamide D-ribonucleotide => Nicotinamide-beta-riboside. Nicotinamide D-ribonucleotide + H2O <=> Nicotinamide-beta-riboside + Orthophosphate (R02323, EC 3.1.3.5). Catalysed by 5'-nucleotidase: OAU46_00355.
  Nicotinamide-beta-riboside <=> Nicotinamide. Nicotinamide-beta-riboside + Orthophosphate <=> Nicotinamide + alpha-D-Ribose 1-phosphate (R02294, EC 2.4.2.1). Catalysed by purine-nucleoside phosphorylase: OAU46_11250.

The pathway described above: Nicotinate and nicotinamide metabolism - Microbacterium terricola
KEGG pathway mtec00760
Class: Metabolism > Metabolism of cofactors and vitamins

## Modules complete in this genome
  NAD biosynthesis, aspartate => quinolinate => NAD (M00115)
